UDP-alpha-D-xylose biosynthesis in Cytophaga hutchinsonii ATCC 33406

Class: Nucleotide-sugar biosynthesis. Proteins placed by automatic annotation (unreviewed entries).

Other members. Genes: CHU_0900 (A0A6N4SPD3), rfbB (CHU_3393, A0A6N4SVN8)
